Solute transport > primary active transport > P-type ATPase superfamily > P2 family > P2B-type calcium cation-transporting ATPase (ACA)
Triticum aestivum, MapMan bin assignment (PLAZA 5.0)

Identifier: 24.1.2.2.2
Parent bin: Solute transport > primary active transport > P-type ATPase superfamily > P2 family

Genes assigned to this bin (36):
LOC123151519, LOC123093069, LOC123112507, LOC123182616, LOC123119579, LOC123091144, LOC123111250, LOC123060920, LOC123090523, LOC123110565, LOC123144109, LOC123162884, LOC123098353, LOC123103068, LOC123062786, LOC123132519, LOC123080598, LOC123120346, LOC123139944, LOC123182615, LOC123138038, LOC123084995, LOC123072357, LOC123063376, LOC123054383,
LOC123046527, LOC123102388, LOC123104247, LOC123164996, LOC123122009, LOC123182469, LOC123190262, LOC123086826, LOC123168998, LOC123096149, LOC123136597
